Heme O biosynthesis in Amaricoccus solimangrovi

Class: Porphyrin-containing compound metabolism. Proteins placed by automatic annotation (unreviewed entries).

Sub-pathway: heme O from protoheme
Step 1 of 1: heme o synthase (EC 2.5.1.141). Genes: ctaB (FJM51_16520, A0A501WKY5)
  heme b + (2E,6E)-farnesyl diphosphate + H2O = Fe(II)-heme o + diphosphate [RHEA:28070]
